EMBL GEMs Lactobacillus hamsteri DSM 5661 JCM 6256: Starch and sucrose metabolism
Organism: Lactobacillus hamsteri DSM 5661 JCM 6256
3 reactions and 4 genes.
The model file names no subsystems; reactions are grouped by the subsystem or pathway that their identifiers have in BiGG, VMH, KEGG or MetaCyc, so a group may be only a fragment of its pathway.

1. Beta-glucoside kinase (BGLK)
   ATP + H2O + Cellobiose => ADP + D-Glucose 6-phosphate + D-Glucose + H+  (cytosol)
   Genes: WP_025081374.1

2. Alpha glucosidase (MALT), EC 3.2.1.20
   H2O + Maltose => 2 D-Glucose  (cytosol)
   Genes: WP_025080800.1 or WP_025080972.1

3. Maltose phosphorylase (MPL), EC 2.4.1.8
   Maltose + Phosphate => D-Glucose + Beta D Glucose 1 phosphate  (cytosol)
   Genes: WP_025080974.1